Organism: Mycobacterium nebraskense. Proteins placed by automatic annotation (unreviewed entries).

Sub-pathway: phosphatidylethanolamine from CDP-diacylglycerol
Step 2 of 2: phosphatidylserine decarboxylase (EC 4.1.1.65). Genes: psd (AWC17_25800, A0A1X1ZYE4)
  a 1,2-diacyl-sn-glycero-3-phospho-L-serine + H(+) = a 1,2-diacyl-sn-glycero-3-phosphoethanolamine + CO2 [RHEA:20828]

Pathway: phosphatidylethanolamine biosynthesis (phospholipid metabolism) in Mycobacterium nebraskense.
